Organism: Streptomyces hainanensis. Proteins placed by automatic annotation (unreviewed entries).

Sub-pathway: UDP from UMP (UMPK route)
Step 1 of 1: UMP kinase (EC 2.7.4.22). Genes: pyrH (E1283_11875, A0A4V2Y391)
  UMP + ATP = UDP + ADP [RHEA:24400]

Pathway: CTP biosynthesis via de novo pathway (pyrimidine metabolism) in Streptomyces hainanensis.
